Organism: Brassica napus
Source: MapMan bin assignment (PLAZA 5.0)

Genes assigned to this bin (5):
A03p60550, A08p18880, C01p07840, C03p88280, C07p58460

MapMan bin: External stimuli response > drought > stomatal closure signalling > histone methylase (CAU1/PRMT5)
Identifier: 26.5.1.1
Parent bin: External stimuli response > drought > stomatal closure signalling
